Entner-Doudoroff pathway in Kosakonia sacchari SP1

Genome GCF_000300455.3 (Gammaproteobacteria); 1 of 1 orthologous groups present.

- Eda, 2-keto-3-deoxy-6-phosphogluconate aldolase (COG0800; EC 4.1.2.14): C813_RS32360 (WP_007371596.1, 213 aa)
